Organism: Pontixanthobacter aquaemixtae. Proteins placed by automatic annotation (unreviewed entries).

Sub-pathway: glutathione from L-cysteine and L-glutamate
Step 2 of 2: glutathione synthase (EC 6.3.2.3). Genes: gshB (GRI41_05320, A0A844ZPE5)
  gamma-L-glutamyl-L-cysteine + glycine + ATP = glutathione + ADP + phosphate + H(+) [RHEA:13557]

Pathway: glutathione biosynthesis (sulfur metabolism) in Pontixanthobacter aquaemixtae.
